Organism: Microlunatus flavus. Proteins placed by automatic annotation (unreviewed entries).

Member: assimilatory sulfite reductase (ferredoxin) (EC 1.8.7.1). Genes: SAMN05421756_103200 (A0A1H9F9L3)
  hydrogen sulfide + 6 oxidized [2Fe-2S]-[ferredoxin] + 3 H2O = sulfite + 6 reduced [2Fe-2S]-[ferredoxin] + 7 H(+) [RHEA:23132]

Pathway: nitrate reduction (assimilation) (nitrogen metabolism) in Microlunatus flavus.
